Receptor: EMB
Organism: Macaca mulatta

Ligands in cell-cell communication lists:
S100A4: listed by ConnectomeDB2025; inferred from the human pair; PMID 30041429